Ubiquinone and other terpenoid-quinone biosynthesis in Ruminococcus bromii ATCC 27255
Subsystem of AGORA2 Ruminococcus bromii ATCC 27255, a genome-scale metabolic model of Ruminococcus bromii ATCC 27255, version 2.01. It holds 12 reactions.

reaction | equation | compartment | EC | gene rule | PMID
Hydroxybenzoate octaprenyltransferase | 4-hydroxybenzoate + all-trans-Octaprenyl diphosphate => 3-Octaprenyl-4-hydroxybenzoate + Diphosphate | cytosol | 2.5.1.39 | - | -
Octaprenyl-hydroxybenzoate decarboxylase | 3-Octaprenyl-4-hydroxybenzoate + H+ => 2-Octaprenylphenol + CO2 | cytosol | 4.1.1.- | - | -
2-Octaprenylphenol hydroxylase (anaerobic) | 2-Octaprenylphenol + 2 ATP + 3 H2O + NAD+ => 2-Octaprenyl-6-hydroxyphenol + 2 ADP + 3 H+ + NADH + 2 phosphate | cytosol | - | - | -
2-octaprenyl-6-hydroxyphenol methylase | 2-Octaprenyl-6-hydroxyphenol + S-Adenosyl-L-methionine => 2-Octaprenyl-6-methoxyphenol + S-Adenosyl-L-homocysteine + H+ | cytosol | 2.1.1.222, 2.1.1.64 | - | -
2-octaprenyl-6-methoxyphenol hydroxylase (anaerobic) | 2-Octaprenyl-6-methoxyphenol + 2 ATP + 3 H2O + NAD+ => 2-Octaprenyl-6-methoxy-1,4-benzoquinol + 2 ADP + 3 H+ + NADH + 2 phosphate | cytosol | 1.14.13.- | - | -
2-Octaprenyl-6-methoxy-benzoquinol methylase | 2-Octaprenyl-6-methoxy-1,4-benzoquinol + S-Adenosyl-L-methionine => 2-Octaprenyl-3-methyl-6-methoxy- 1,4-benzoquinol + S-Adenosyl-L-homocysteine + H+ | cytosol | 2.1.1.201 | - | -
2-Octaprenyl-3-methyl-6-methoxy-1,4-benzoquinol hydroxylase (anaerobic) | 2-Octaprenyl-3-methyl-6-methoxy- 1,4-benzoquinol + 2 ATP + 3 H2O + NAD+ => 2-Octaprenyl-3-methyl-5-hydroxy-6-methoxy-1,4-benzoquinol + 2 ADP + 3 H+ + NADH + 2 phosphate | cytosol | 1.14.13.- | - | -
3-Dimethylubiquinonol 3-methyltransferase | 2-Octaprenyl-3-methyl-5-hydroxy-6-methoxy-1,4-benzoquinol + S-Adenosyl-L-methionine => S-Adenosyl-L-homocysteine + H+ + Ubiquinol-8 | cytosol | 2.1.1.64 | - | -
S-adenosylmethione:2-demthylmenaquinone methyltransferase (menaquinone 7), reversed | S-Adenosyl-L-homocysteine + H+ + Menaquinone 7 => 2-Demethylmenaquinone 7 + S-Adenosyl-L-methionine | cytosol | 2.1.1.163 | - | -
1,4-dihydroxy-2-naphthoate polyprenyltransferase | 2-Demethylmenaquinone 7 + CO2 + NADH + Diphosphate => 1,4-Dihydroxy-2-naphthoate + all-trans-Heptaprenyl diphosphate + NAD+ | cytosol | 2.5.1.74 | - | -
1,4-dihydroxy-2-naphthoate octaprenyltransferase | 1,4-Dihydroxy-2-naphthoate + H+ + all-trans-Octaprenyl diphosphate => 2-Demethylmenaquinol 8 + CO2 + Diphosphate | cytosol | 2.5.1.74 | - | -
S-adenosylmethione:2-demthylmenaquinole methyltransferase (menaquinone 8) | 2-Demethylmenaquinol 8 + S-Adenosyl-L-methionine => S-Adenosyl-L-homocysteine + H+ + Menaquinol 8 | cytosol | 2.1.1.163 | - | -